Organism: Hymenobacter aquaticus. Proteins placed by automatic annotation (unreviewed entries).

Member: 3-hydroxyacyl-CoA dehydrogenase (EC 1.1.1.35). Genes: E5K00_20160 (A0A4Z0PV82)
  a (3S)-3-hydroxyacyl-CoA + NAD(+) = a 3-oxoacyl-CoA + NADH + H(+) [RHEA:22432]

Pathway: fatty acid beta-oxidation (lipid metabolism) in Hymenobacter aquaticus.
